Organism: Corchorus capsularis. Proteins placed by automatic annotation (unreviewed entries).

Other members. Genes: CCACVL1_23068 (A0A1R3GVB2)

Pathway: phosphatidylcholine biosynthesis (phospholipid metabolism) in Corchorus capsularis.
